Clusters of the STRING functional association network
Organism: Allofournierella massiliensis

Mixed, incl. Mtb iron assimilation by chelation, and Regulation of RNA stability: EDD77_1663, EDD77_1662, EDD77_1661, EDD77_12633, EDD77_12634, EDD77_103119, GCA_001486665_01782, GCA_001486665_01783, EDD77_101177, EDD77_101178, EDD77_11933, GCA_001486665_03147, EDD77_1168, EDD77_1167, EDD77_1166, EDD77_1165
Mtb iron assimilation by chelation: EDD77_1663, EDD77_1662, EDD77_1661, EDD77_12633, EDD77_12634, EDD77_103119, GCA_001486665_03147
Protein folding, and Adaptive Immune System: glpK, EDD77_12131, EDD77_103137, dnaJ, dnaK, grpE, hrcA, EDD77_10395, clpB, clpP, clpX, lon, EDD77_10788, hslO, alaS, groL, groS, EDD77_11445, EDD77_11442, EDD77_10944, EDD77_11717, EDD77_1485, EDD77_11946, EDD77_13017, EDD77_11086, EDD77_11517, EDD77_104115, EDD77_1029, EDD77_1381, htpG, EDD77_1052, EDD77_1339
Protein folding, and ATP-dependent peptidase activity: EDD77_12131, EDD77_103137, dnaJ, dnaK, grpE, hrcA, clpB, clpP, clpX, lon, EDD77_10788, hslO, groL, groS, EDD77_11442, EDD77_11717, EDD77_13017, EDD77_11086, EDD77_11517, EDD77_104115, EDD77_1029, EDD77_1381, htpG, EDD77_1052, EDD77_1339
Mixed, incl. Regulation of RNA stability, and Sodium:neurotransmitter symporter: EDD77_11933, EDD77_1168, EDD77_1167, EDD77_1166, EDD77_1165
Mixed, incl. 4Fe-4S single cluster domain, and Mtb iron assimilation by chelation: EDD77_10843, EDD77_10844, EDD77_10845, EDD77_10846, EDD77_10847
Mixed, incl. VTC domain, and CotH kinase protein: EDD77_11826, EDD77_11827, EDD77_11828, GCA_001486665_01704, GCA_001486665_01705, EDD77_101176, EDD77_101175, GCA_001486665_01708, EDD77_101105, EDD77_101106, EDD77_101107, EDD77_101108
Mixed, incl. VTC domain, and CotH kinase protein: EDD77_11826, EDD77_11827, EDD77_11828, EDD77_101105, EDD77_101106, EDD77_101107, EDD77_101108
Protein folding: EDD77_103137, dnaJ, dnaK, grpE, hrcA, groL, groS, EDD77_11442, EDD77_11717, EDD77_13017, EDD77_11086, EDD77_11517, EDD77_104115, EDD77_1029, htpG, EDD77_1339
Mixed, incl. Amidohydrolase, and Uncharacterised protein family (UPF0014): GCA_001486665_01704, GCA_001486665_01705, EDD77_101176, EDD77_101175, GCA_001486665_01708
Chaperone: dnaJ, dnaK, grpE, hrcA, groL, groS
Mixed, incl. Protein of unknown function DUF454, and ABC transporter transmembrane region: EDD77_11918, EDD77_1507, EDD77_1506, EDD77_1504, EDD77_1503, EDD77_1502, EDD77_1501, EDD77_11626, EDD77_11625, EDD77_11624, EDD77_11622, EDD77_11621, EDD77_11620, EDD77_11619, EDD77_11618
Protein of unknown function DUF454, and ABC transporter transmembrane region: EDD77_11918, EDD77_1507, EDD77_1506, EDD77_1504, EDD77_1503, EDD77_1502, EDD77_1501, EDD77_11620, EDD77_11619, EDD77_11618
Mixed, incl. Flavodoxin, and Protein of unknown function DUF3793: EDD77_1507, EDD77_1506, EDD77_1503, EDD77_1502, EDD77_1501
Protein of unknown function DUF454, and dephospho-CoA kinase activity: EDD77_11918, EDD77_1504, EDD77_11620, EDD77_11619, EDD77_11618
Mixed, incl. DHHW protein, and Alanine racemase, N-terminal: EDD77_11626, EDD77_11625, EDD77_11624, EDD77_11622, EDD77_11621
Mixed, incl. Flagellar assembly, and Flavoprotein-like superfamily: GCA_001486665_00552, EDD77_1566, EDD77_1564, EDD77_1563, EDD77_1562, EDD77_1561, GCA_001486665_00559, GCA_001486665_00708, GCA_001486665_00913, EDD77_11429, EDD77_11428, EDD77_11427, EDD77_11426, EDD77_11425, EDD77_11424, EDD77_11423, EDD77_11422, EDD77_11421, EDD77_11420, GCA_001486665_01402, EDD77_11299, EDD77_112100, EDD77_1411, EDD77_1412, EDD77_1413, EDD77_1414, EDD77_1415, EDD77_1416, EDD77_14118, EDD77_1247, EDD77_1246, EDD77_1245, EDD77_1244, EDD77_1243, EDD77_1242, EDD77_1241, GCA_001486665_02243, GCA_001486665_02302, GCA_001486665_02303, GCA_001486665_02485, GCA_001486665_02807, EDD77_1517, GCA_001486665_03544, EDD77_11641
Mixed, incl. Flagellar assembly, and Flavoprotein-like superfamily: GCA_001486665_00559, GCA_001486665_00708, GCA_001486665_00913, EDD77_11429, EDD77_11428, EDD77_11427, EDD77_11426, EDD77_11425, EDD77_11424, EDD77_11423, EDD77_11422, EDD77_11421, EDD77_11420, GCA_001486665_01402, EDD77_11299, EDD77_112100, EDD77_14118, EDD77_1247, EDD77_1246, EDD77_1245, EDD77_1244, EDD77_1243, EDD77_1242, EDD77_1241, GCA_001486665_02243, GCA_001486665_02302, GCA_001486665_02303, GCA_001486665_02485, GCA_001486665_02807, EDD77_1517, GCA_001486665_03544, EDD77_11641
Mixed, incl. Flagellar assembly, and Sulfatase: GCA_001486665_00559, GCA_001486665_00708, GCA_001486665_00913, EDD77_11429, EDD77_11428, EDD77_11427, EDD77_11426, EDD77_11425, EDD77_11424, EDD77_11423, EDD77_11422, EDD77_11421, EDD77_11420, GCA_001486665_01402, EDD77_11299, EDD77_112100, EDD77_14118, GCA_001486665_02302, GCA_001486665_02303, GCA_001486665_02485, GCA_001486665_02807, EDD77_1517, GCA_001486665_03544
Mixed, incl. Sigma-70, region 4, and Membrane assembly: EDD77_11429, EDD77_11428, EDD77_11427, EDD77_11426, EDD77_11425, EDD77_11424, EDD77_11423, EDD77_11422, EDD77_11421, EDD77_11420
Mixed, incl. Phosphonate and phosphinate metabolism, and Helix-turn-helix protein RpiR: EDD77_11429, EDD77_11428, EDD77_11427, EDD77_11426, EDD77_11425
Mixed, incl. Sigma-70, region 4, and Membrane assembly: EDD77_11424, EDD77_11423, EDD77_11422, EDD77_11421, EDD77_11420
Mixed, incl. Flavodoxin domain, and HxlR-like helix-turn-helix: GCA_001486665_00559, EDD77_11299, EDD77_112100, EDD77_14118, GCA_001486665_02485
Mixed, incl. AMP salvage, and Antibiotic resistance: EDD77_1247, EDD77_1246, EDD77_1245, EDD77_1244, EDD77_11641
Mixed, incl. Flavonoid metabolic process, and Parallel beta-helix repeats: GCA_001486665_00552, EDD77_1566, EDD77_1564, EDD77_1563, EDD77_1562, EDD77_1561, EDD77_1411, EDD77_1412, EDD77_1413, EDD77_1414, EDD77_1415, EDD77_1416
Mixed, incl. Parallel beta-helix repeats, and Aldo/keto reductase, conserved site: EDD77_1411, EDD77_1412, EDD77_1413, EDD77_1414, EDD77_1415, EDD77_1416
Flavonoid metabolic process, and NADPH-dependent FMN reductase-like: EDD77_1566, EDD77_1564, EDD77_1563, EDD77_1562, EDD77_1561
Mixed, incl. Bacterial regulatory proteins, tetR family, and Antibiotic biosynthetic process: GCA_001486665_00005, EDD77_1284, EDD77_12120, GCA_001486665_00505, GCA_001486665_00506, EDD77_1431, EDD77_1432, EDD77_1361, EDD77_12848, EDD77_10176, EDD77_10177, EDD77_101192, EDD77_101193, EDD77_101195, EDD77_101220, EDD77_101221, EDD77_11215, EDD77_11216, EDD77_11217, EDD77_11965, EDD77_11062, EDD77_12956, EDD77_10444, EDD77_10473, EDD77_10272, EDD77_10273, EDD77_10274, EDD77_10275, EDD77_10276, EDD77_10277, EDD77_10278, EDD77_10279, EDD77_10280, EDD77_10281, EDD77_10282, EDD77_10283, EDD77_10284, EDD77_10285, EDD77_10549, EDD77_10550, EDD77_10551, EDD77_1578, EDD77_1579
Mostly uncharacterized, incl. Transcriptional regulator C-terminal region, and Protein deacylation: GCA_001486665_00005, EDD77_1284, GCA_001486665_00505, GCA_001486665_00506, EDD77_1431, EDD77_1432, EDD77_1361, EDD77_10176, EDD77_10177, EDD77_101192, EDD77_101193, EDD77_101195, EDD77_101220, EDD77_101221, EDD77_11965, EDD77_10272, EDD77_10273, EDD77_10274, EDD77_10275, EDD77_10276, EDD77_10277, EDD77_10278, EDD77_10279, EDD77_10280, EDD77_10281, EDD77_10282, EDD77_10283, EDD77_10284, EDD77_10285, EDD77_1578, EDD77_1579
Mixed, incl. Protein deacylation, and YjjU-like: EDD77_101192, EDD77_101193, EDD77_101195, EDD77_101220, EDD77_101221, EDD77_10272, EDD77_10273, EDD77_10274, EDD77_10275, EDD77_10276, EDD77_10277, EDD77_10278, EDD77_10279, EDD77_10280, EDD77_10281, EDD77_10282, EDD77_10283, EDD77_10284
Mixed, incl. Protein deacylation, and YjjU-like: EDD77_10272, EDD77_10273, EDD77_10274, EDD77_10275, EDD77_10276, EDD77_10277, EDD77_10278, EDD77_10279, EDD77_10280, EDD77_10281, EDD77_10282, EDD77_10283, EDD77_10284
Protein deacylation, and YjjU-like: EDD77_10278, EDD77_10279, EDD77_10280, EDD77_10281, EDD77_10282
Unfolded protein binding, and TPR repeat: EDD77_11442, EDD77_11717, EDD77_11086, EDD77_1029, htpG, EDD77_1339
Mixed, incl. Transcriptional regulator C-terminal region, and Toxin metabolic process: GCA_001486665_00005, EDD77_1284, GCA_001486665_00505, GCA_001486665_00506, EDD77_1431, EDD77_1432, EDD77_1361, EDD77_10176, EDD77_10177, EDD77_11965, EDD77_10285, EDD77_1578, EDD77_1579
Transcriptional regulator C-terminal region, and Bacterial regulatory proteins, tetR family: GCA_001486665_00005, EDD77_1284, EDD77_1361, EDD77_10285, EDD77_1578, EDD77_1579
Mixed, incl. Protein of unknown function DUF2798, and Protein of unknown function DUF6198: EDD77_12120, EDD77_12848, EDD77_11215, EDD77_11216, EDD77_11217, EDD77_11062, EDD77_12956, EDD77_10444, EDD77_10473, EDD77_10549, EDD77_10550, EDD77_10551
Protein of unknown function DUF2798, and Protein of unknown function DUF6198: EDD77_12848, EDD77_11062, EDD77_12956, EDD77_10444, EDD77_10473
Mixed, incl. Putative ABC-transporter type IV, and FldB/FldC dehydratase alpha/beta subunit: EDD77_10390, EDD77_1187, EDD77_1188, EDD77_1189, EDD77_11810, EDD77_11811, EDD77_1632, GCA_001486665_00679, EDD77_1605, EDD77_1606, GCA_001486665_01669, EDD77_10171, EDD77_10172, EDD77_10173, EDD77_10175, EDD77_10234, EDD77_106108, EDD77_13226, EDD77_13229, EDD77_13231, EDD77_13232, EDD77_13233, EDD77_13235, EDD77_13236, GCA_001486665_03497
Mixed, incl. Putative ABC-transporter type IV, and FldB/FldC dehydratase alpha/beta subunit: EDD77_10390, EDD77_1187, EDD77_1188, EDD77_1189, EDD77_11810, EDD77_11811, GCA_001486665_01669, EDD77_10171, EDD77_10172, EDD77_10173, EDD77_10175, EDD77_10234, EDD77_106108
FldB/FldC dehydratase alpha/beta subunit, and Putative ABC-transporter type IV: EDD77_10390, EDD77_1188, EDD77_1189, EDD77_10173, EDD77_10234
